phaeogem Ectocarpus subulatus: thiazole component of thiamine diphosphate biosynthesis I
Organism: Ectocarpus subulatus
3 reactions and 35 genes.

reaction | equation | compartment | EC | gene rule | PMID
1-Deoxy-D-xylulose-5-phosphate pyruvate-lyase (carboxylating) | H+ + pyruvate + D-glyceraldehyde 3-phosphate => 1-deoxy-D-xylulose 5-phosphate + CO2 | cytosol | - | (EsuBft715_11) or (EsuBft46_5) or (EsuBft1182_5) | -
thiazole synthase | 1-deoxy-D-xylulose 5-phosphate + 2-iminoacetate + a thiocarboxylated-[ThiS sulfur-carrier protein] => 2-[(2R,5Z)-2-carboxy-4-methylthiazol-5(2H)-ylidene]ethyl phosphate + 2 H2O + a [ThiS sulfur-carrier protein] | cytosol | - | (predicted_H_elongata_contig210876_6109_1_vs_scaffold416) or (predicted_Ecto_sp1_M_contig7131_15392_1_vs_scaffold416) or (predicted_Ecto_sp2_M_contig4010_9949_1_vs_scaffold416) or (predicted_D_herbacea_M_contig1204_1540_1_vs_scaffold416) or (predicted_C_linearis_contig152_3444_1_vs_scaffold416) or (predicted_S_polyschides_M_contig156_4376_1_vs_scaffold416) or (predicted_S_firma_M_contig12778_2288_1_vs_scaffold416) or (predicted_F_distichus_contig299_9797_1_vs_scaffold416) or (predicted_S_polyschides_M_contig49777_13962_1_vs_scaffold416) or (predicted_S_polyschides_M_contig8678_18424_1_vs_scaffold416) or (predicted_S_dermatodea_contig70868_15294_1_vs_scaffold416) or (predicted_F_serratus_M_contig5185_15183_1_vs_scaffold416) or (predicted_S_latissima_F_contig4550_12020_1_vs_scaffold416) or (predicted_E_crouaniorum_2c_M_contig251_7723_1_vs_scaffold416) or (predicted_Ecto_sp5_F_contig8153_15544_1_vs_scaffold416) or (predicted_E_siliculosus_1a_M_contig214_6674_1_vs_scaffold416) or (predicted_H_paniculata_contig78701_15892_1_vs_scaffold416) or (predicted_A_nodosum_M_contig2489_44_1_vs_scaffold416) or (predicted_L_elsbetiae_contig10_10_1_vs_scaffold416) or (predicted_S_latissima_F_contig3953_11042_1_vs_scaffold416) or (predicted_D_dudresnayi_contig2450_10967_1_vs_scaffold416) or (predicted_C_linearis_contig159_3536_1_vs_scaffold416) | -
cysteine:[ThiI sulfur-carrier protein]-L-cysteine sulfurtransferase desulfurase | L-cysteine + a [ThiI sulfur-carrier protein]-L-cysteine => L-alanine + a [ThiI sulfur-carrier protein]-S-sulfanyl-L-cysteine | cytosol | - | (EsuBft610_6) or (EsuBft102_23) or (EsuBft1236_7) or (EsuBft2055_3) or (EsuBft37_22) or (EsuBft1437_3) or (EsuBft1961_2) or (EsuBft610_8) or (EsuBft610_7) or (EsuBft610_9) | -

Genes: EsuBft715_11, EsuBft46_5, EsuBft1182_5, EsuBft610_6, EsuBft102_23, EsuBft1236_7, EsuBft2055_3, EsuBft37_22, EsuBft1437_3, EsuBft1961_2, EsuBft610_8, EsuBft610_7, EsuBft610_9, predicted_H_elongata_contig210876_6109_1_vs_scaffold416, predicted_Ecto_sp1_M_contig7131_15392_1_vs_scaffold416, predicted_Ecto_sp2_M_contig4010_9949_1_vs_scaffold416, predicted_D_herbacea_M_contig1204_1540_1_vs_scaffold416, predicted_C_linearis_contig152_3444_1_vs_scaffold416, predicted_S_polyschides_M_contig156_4376_1_vs_scaffold416, predicted_S_firma_M_contig12778_2288_1_vs_scaffold416, predicted_F_distichus_contig299_9797_1_vs_scaffold416, predicted_S_polyschides_M_contig49777_13962_1_vs_scaffold416, predicted_S_polyschides_M_contig8678_18424_1_vs_scaffold416, predicted_S_dermatodea_contig70868_15294_1_vs_scaffold416, predicted_F_serratus_M_contig5185_15183_1_vs_scaffold416, predicted_S_latissima_F_contig4550_12020_1_vs_scaffold416, predicted_E_crouaniorum_2c_M_contig251_7723_1_vs_scaffold416, predicted_Ecto_sp5_F_contig8153_15544_1_vs_scaffold416, predicted_E_siliculosus_1a_M_contig214_6674_1_vs_scaffold416, predicted_H_paniculata_contig78701_15892_1_vs_scaffold416, predicted_A_nodosum_M_contig2489_44_1_vs_scaffold416, predicted_L_elsbetiae_contig10_10_1_vs_scaffold416, predicted_S_latissima_F_contig3953_11042_1_vs_scaffold416, predicted_D_dudresnayi_contig2450_10967_1_vs_scaffold416, predicted_C_linearis_contig159_3536_1_vs_scaffold416